Organism: Panicum hallii
Source: MapMan bin assignment (PLAZA 5.0)

Genes assigned to this bin (3):
- Pahal.6G011800
- Pahal.6G011900
- Pahal.9G114200

MapMan bin: Protein translocation > nucleus > nucleocytoplasmic transport > cargo receptor activities > export karyopherin (XPO2)
Identifier: 23.5.1.2.10
Parent bin: Protein translocation > nucleus > nucleocytoplasmic transport > cargo receptor activities
